# Steroid degradation - Eleftheria terrae
KEGG pathway etb00984
Organism: Eleftheria terrae (Prokaryotes > Bacteria > Betaproteobacteria > Eleftheria)
Derived from the reference map by orthology, which does not show that the pathway is active here.
Class: Metabolism > Xenobiotics biodegradation and metabolism

[Reactions]
  (2E)-3-[(3aS,4S,5R,7aS)-5-Hydroxy-7a-methyl-1-oxooctahydro-1H-inden-4-yl]prop-2-enoyl-CoA => 3-[(3aS,4S,5R,7aS)-5-Hydroxy-7a-methyl-1-oxooctahydro-1H-inden-4-yl]-3-hydroxypropanoyl-CoA. (2E)-3-[(3aS,4S,5R,7aS)-5-Hydroxy-7a-methyl-1-oxooctahydro-1H-inden-4-yl]prop-2-enoyl-CoA + H2O <=> 3-[(3aS,4S,5R,7aS)-5-Hydroxy-7a-methyl-1-oxooctahydro-1H-inden-4-yl]-3-hydroxypropanoyl-CoA (R13477, EC 4.2.1.-). Catalysed by enoyl-CoA hydratase: N7L95_20860.
  3-[(3aS,4S,5R,7aS)-5-Hydroxy-7a-methyl-1-oxooctahydro-1H-inden-4-yl]-3-oxopropanoyl-CoA => Acetyl-CoA + (3aS,4S,5R,7aS)-5-Hydroxy-7a-methyl-1-oxooctahydro-1H-indene-4-carboxyl-CoA. 3-[(3aS,4S,5R,7aS)-5-Hydroxy-7a-methyl-1-oxooctahydro-1H-inden-4-yl]-3-oxopropanoyl-CoA + CoA <=> (3aS,4S,5R,7aS)-5-Hydroxy-7a-methyl-1-oxooctahydro-1H-indene-4-carboxyl-CoA + Acetyl-CoA (R13479, EC 2.3.1.16). Catalysed by acetyl-CoA acyltransferase: N7L95_02410, N7L95_09850.
  9-Carboxy-6-methyl-3,7-dioxononanoyl-CoA => Acetyl-CoA + 7-Carboxy-4-methyl-5-oxoheptanoyl-CoA. 9-Carboxy-6-methyl-3,7-dioxononanoyl-CoA + CoA <=> 7-Carboxy-4-methyl-5-oxoheptanoyl-CoA + Acetyl-CoA (R13483, EC 2.3.1.16). Catalysed by acetyl-CoA acyltransferase: N7L95_02410, N7L95_09850.
  3,24-Dioxocholest-4-en-26-oyl-CoA => Propanoyl-CoA + 3-Oxochol-4-en-24-oyl-CoA. 3,24-Dioxocholest-4-en-26-oyl-CoA + CoA <=> 3-Oxochol-4-en-24-oyl-CoA + Propanoyl-CoA (R13467, EC 2.3.1.16). Catalysed by acetyl-CoA acyltransferase: N7L95_02410, N7L95_09850.
  3,22-Dioxochol-4-en-24-oyl-CoA => Acetyl-CoA + 3-Oxopregnene-20-carboxyl-CoA. 3,22-Dioxochol-4-en-24-oyl-CoA + CoA <=> 3-Oxopregnene-20-carboxyl-CoA + Acetyl-CoA (R13471, EC 2.3.1.16). Catalysed by acetyl-CoA acyltransferase: N7L95_02410, N7L95_09850.
